# Phosphonate and phosphinate metabolism - Homarus americanus (American lobster)
KEGG pathway hame00440
Organism: Homarus americanus (American lobster) (Eukaryotes > Animals > other Arthropods > Crustaceans)
The steps and any description are KEGG's general ones. This genome's genes are matched to them by orthology.
Class: Metabolism > Metabolism of other amino acids

Natural products containing carbon-phosphorous bonds, so-called C-P compounds, are derivatives of phosphonate and phosphinate with substitution of alkyl group for hydrogen of phosphorus-hydrogen bonds. C-P compounds have been found in many organisms, but only protists and bacteria, mostly Actinobacteria, have biosynthetic capacity. A common reaction in the biosynthetic pathway is C-P bond forming reaction from phosphoenolpyruvate (PEP) to phosphonopyruvate (PnPy) catalyzed by PEP phosphomutase. 2-Aminoethylphosphonate (AEP) is the most abundant C-P compound in the natural world. AEP derivatives include phosphonoprotein, phosphonoglycan, and phosphonolipid. Other known C-P compounds are bioactive substances used in medicine (antibiotics) and agriculture (herbicide) such as fosfomycin, FR-33289, rhizocticin, and bialaphos.

Reactions:
* 2-Aminoethylphosphonate => CMP-2-aminoethylphosphonate. CTP + 2-Aminoethylphosphonate <=> Diphosphate + CMP-2-aminoethylphosphonate (R04247, EC 2.7.7.14). Catalysed by ethanolamine-phosphate cytidylyltransferase: Pect (121862346).
* CMP-2-aminoethylphosphonate => Diacylglyceryl-2-aminoethylphosphonate. CMP-2-aminoethylphosphonate + 1,2-Diacyl-sn-glycerol <=> CMP + Diacylglyceryl-2-aminoethylphosphonate (R04920, EC 2.7.8.1). Catalysed by ethanolaminephosphotransferase: 121866942, bbc (121877873).
* N-Trimethyl-2-aminoethylphosphonate => CMP-N-trimethyl-2-aminoethylphosphonate. CTP + N-Trimethyl-2-aminoethylphosphonate <=> Diphosphate + CMP-N-trimethyl-2-aminoethylphosphonate (R02590, EC 2.7.7.15). Catalysed by choline-phosphate cytidylyltransferase: 121853213.
